# Steroid biosynthesis - Athene noctua (little owl)
KEGG pathway anoc00100
Organism: Athene noctua (little owl) (Eukaryotes > Animals > Birds > Strigiformes)
The steps and any description are KEGG's general ones. This genome's genes are matched to them by orthology.
Only part of this genome's gene assignments is listed here.
Class: Metabolism > Lipid metabolism

Cholesterol biosynthesis, FPP => cholesterol (module M00101, partly present):
(1) trans,trans-Farnesyl diphosphate => Presqualene diphosphate. 2 trans,trans-Farnesyl diphosphate <=> Diphosphate + Presqualene diphosphate (R00702, EC 2.5.1.21). Catalysed by farnesyl-diphosphate farnesyltransferase: FDFT1 (141955880).
(2) Presqualene diphosphate => Squalene. Presqualene diphosphate + NADPH + H+ <=> Diphosphate + Squalene + NADP+ (R02872, EC 2.5.1.21). Catalysed by farnesyl-diphosphate farnesyltransferase: FDFT1.
(3) Squalene => (S)-2,3-Epoxysqualene. Squalene + Oxygen + [Reduced NADPH---hemoprotein reductase] <=> (S)-2,3-Epoxysqualene + [Oxidized NADPH---hemoprotein reductase] + H2O (R02874, EC 1.14.14.17). Catalysed by squalene monooxygenase: SQLE (141956772).
(4) (S)-2,3-Epoxysqualene <=> Lanosterol (R03199, EC 5.4.99.7). Catalysed by lanosterol synthase: LSS (141962277).
(5) Lanosterol => 4,4-Dimethyl-5alpha-cholesta-8,14,24-trien-3beta-ol. Reaction R05640.
(6) 4,4-Dimethyl-5alpha-cholesta-8,14,24-trien-3beta-ol => 14-Demethyllanosterol. 14-Demethyllanosterol + NADP+ <=> 4,4-Dimethyl-5alpha-cholesta-8,14,24-trien-3beta-ol + NADPH + H+ (R05639, EC 1.3.1.70). Catalysed by Delta14-sterol reductase (lamin-B receptor): LBR (141956520).
(7) 14-Demethyllanosterol => 4alpha-Methylzymosterol-4-carboxylate. 14-Demethyllanosterol + 6 Ferrocytochrome b5 + 3 Oxygen + 6 H+ <=> 4alpha-Methylzymosterol-4-carboxylate + 6 Ferricytochrome b5 + 4 H2O (R07509, EC 1.14.18.9). Catalysed by methylsterol monooxygenase: MSMO1 (141960364).
(8) 4alpha-Methylzymosterol-4-carboxylate => 3-Keto-4-methylzymosterol. 4alpha-Methylzymosterol-4-carboxylate + NADP+ <=> 3-Keto-4-methylzymosterol + NADPH + H+ + CO2 (R07494, EC 1.1.1.170). Catalysed by sterol-4alpha-carboxylate 3-dehydrogenase (decarboxylating): NSDHL (141964514).
(9) 3-Keto-4-methylzymosterol => 4alpha-Methylzymosterol. Reaction R07495.
(10) 4alpha-Methylzymosterol => 4alpha-Carboxy-5alpha-cholesta-8,24-dien-3beta-ol. 4alpha-Methylzymosterol + 6 Ferrocytochrome b5 + 3 Oxygen + 6 H+ <=> 4alpha-Carboxy-5alpha-cholesta-8,24-dien-3beta-ol + 6 Ferricytochrome b5 + 4 H2O (R12403, EC 1.14.18.9). Catalysed by methylsterol monooxygenase: MSMO1.
(11) 4alpha-Carboxy-5alpha-cholesta-8,24-dien-3beta-ol => Zymosterone. 4alpha-Carboxy-5alpha-cholesta-8,24-dien-3beta-ol + NADP+ <=> Zymosterone + NADPH + H+ + CO2 (R12404, EC 1.1.1.170). Catalysed by sterol-4alpha-carboxylate 3-dehydrogenase (decarboxylating): NSDHL.
(12) Zymosterone => Zymosterol. Reaction R12405.
(13) Zymosterol <=> 5alpha-Cholest-8-en-3beta-ol. Zymosterol + NADPH + H+ <=> 5alpha-Cholest-8-en-3beta-ol + NADP+ (R07498, EC 1.3.1.72). Catalysed by Delta24-sterol reductase: DHCR24 (141961277).
(14) 5alpha-Cholest-8-en-3beta-ol => Lathosterol. Lathosterol <=> 5alpha-Cholest-8-en-3beta-ol (R03353, EC 5.3.3.5). Catalysed by cholestenol Delta-isomerase: EBP (141972994).
(15) Lathosterol => 7-Dehydrocholesterol. Lathosterol + 2 Ferrocytochrome b5 + Oxygen + 2 H+ <=> 7-Dehydrocholesterol + 2 Ferricytochrome b5 + 2 H2O (R07215, EC 1.14.19.20). Catalysed by Delta7-sterol 5-desaturase: SC5D (141970678).
(16) 7-Dehydrocholesterol => Cholesterol. Cholesterol + NAD+ <=> 7-Dehydrocholesterol + NADH + H+ (R01451, EC 1.3.1.21). Catalysed by 7-dehydrocholesterol reductase: DHCR7 (141965881). Alternatively: Cholesterol + NADP+ <=> 7-Dehydrocholesterol + NADPH + H+ (R01456, EC 1.3.1.21). Catalysed by 7-dehydrocholesterol reductase: DHCR7.

Further reactions:
- 4alpha-Methylfecosterol <=> 24-Methylenelophenol (R07484, EC 5.3.3.5). Catalysed by cholestenol Delta-isomerase: EBP.
- Delta7-Avenasterol => 5-Dehydroavenasterol. Delta7-Avenasterol + 2 Ferrocytochrome b5 + Oxygen + 2 H+ <=> 5-Dehydroavenasterol + 2 Ferricytochrome b5 + 2 H2O (R07486, EC 1.14.19.20). Catalysed by Delta7-sterol 5-desaturase: SC5D.
- 5-Dehydroavenasterol <=> Isofucosterol (R07487, EC 1.3.1.21). Catalysed by 7-dehydrocholesterol reductase: DHCR7.
- Isofucosterol => beta-Sitosterol. Isofucosterol + NADPH + H+ <=> beta-Sitosterol + NADP+ (R07488, EC 1.3.1.-). Catalysed by Delta24-sterol reductase: DHCR24.
- Episterol => 5-Dehydroepisterol. Episterol + 2 Ferrocytochrome b5 + Oxygen + 2 H+ <=> 5-Dehydroepisterol + 2 Ferricytochrome b5 + 2 H2O (R07491, EC 1.14.19.20). Catalysed by Delta7-sterol 5-desaturase: SC5D.
- 5-Dehydroepisterol <=> 24-Methylenecholesterol (R07492, EC 1.3.1.21). Catalysed by 7-dehydrocholesterol reductase: DHCR7.
- 24-Methylenecholesterol => Campesterol. 24-Methylenecholesterol + NADPH + H+ <=> Campesterol + NADP+ (R07493, EC 1.3.1.-). Catalysed by Delta24-sterol reductase: DHCR24.
- Episterol => 5,7,24(28)-Ergostatrienol. Episterol + 2 Ferrocytochrome b5 + Oxygen + 2 H+ <=> 5,7,24(28)-Ergostatrienol + 2 Ferricytochrome b5 + 2 H2O (R07505). Catalysed by Delta7-sterol 5-desaturase: SC5D.
- 24-Methylenecholesterol => 24-epi-Campesterol. 24-Methylenecholesterol + NADPH + H+ <=> 24-epi-Campesterol + NADP+ (R11096, EC 1.3.1.-). Catalysed by Delta24-sterol reductase: DHCR24.
- Lanosterol <=> 24,25-Dihydrolanosterol. Lanosterol + NADPH + H+ <=> 24,25-Dihydrolanosterol + NADP+ (R03689, EC 1.3.1.72). Catalysed by Delta24-sterol reductase: DHCR24.
- 14-Demethyllanosterol <=> 4,4-Dimethyl-5alpha-cholesta-8-en-3beta-ol. 14-Demethyllanosterol + NADPH + H+ <=> 4,4-Dimethyl-5alpha-cholesta-8-en-3beta-ol + NADP+ (R07499, EC 1.3.1.72). Catalysed by Delta24-sterol reductase: DHCR24.
- Zymosterol <=> 5alpha-Cholesta-7,24-dien-3beta-ol (R04804, EC 5.3.3.5). Catalysed by cholestenol Delta-isomerase: EBP.
- 7-Dehydrodesmosterol <=> 7-Dehydrocholesterol. 7-Dehydrodesmosterol + NADPH + H+ <=> 7-Dehydrocholesterol + NADP+ (R07507, EC 1.3.1.72). Catalysed by Delta24-sterol reductase: DHCR24.
- Lathosterol <=> 5alpha-Cholesta-7,24-dien-3beta-ol. Lathosterol + NADP+ <=> 5alpha-Cholesta-7,24-dien-3beta-ol + NADPH + H+ (R05703, EC 1.3.1.72). Catalysed by Delta24-sterol reductase: DHCR24.
- Cholesterol <=> Desmosterol. Cholesterol + NADP+ <=> Desmosterol + H+ + NADPH (R01457, EC 1.3.1.72). Catalysed by Delta24-sterol reductase: DHCR24.
- Cholesterol ester => Cholesterol. Cholesterol ester + H2O <=> Cholesterol + Fatty acid (R01462, EC 3.1.1.13). Catalysed by lysosomal acid lipase/cholesteryl ester hydrolase: 141960979, LIPA (141960983); bile salt-stimulated lipase: CEL (141968748).
- Calcidiol => Secalciferol. Calcidiol + 2 Reduced adrenal ferredoxin + 2 H+ + Oxygen <=> Secalciferol + 2 Oxidized adrenal ferredoxin + H2O (R09516, EC 1.14.15.16). Catalysed by vitamin D3 24-hydroxylase: CYP24A1 (141967001).
- Calcitriol => Calcitetrol. Calcitriol + 2 Reduced adrenal ferredoxin + 2 H+ + Oxygen <=> Calcitetrol + 2 Oxidized adrenal ferredoxin + H2O (R09515, EC 1.14.15.16). Catalysed by vitamin D3 24-hydroxylase: CYP24A1.
